Organism: Helicobacter aurati. Proteins placed by automatic annotation (unreviewed entries).

Sub-pathway: L-leucine from 3-methyl-2-oxobutanoate
Step 1 of 4: 2-isopropylmalate synthase (EC 2.3.3.13). Genes: leuA (CQA66_00965, A0A3D8J8F6)
  3-methyl-2-oxobutanoate + acetyl-CoA + H2O = (2S)-2-isopropylmalate + CoA + H(+) [RHEA:21524]
Step 2 of 4: 3-isopropylmalate dehydratase (EC 4.2.1.33). Genes: leuD (CQA66_07480, A0A3D8J027), leuC (CQA66_00715, A0A3D8J8X5)
  (2R,3S)-3-isopropylmalate = (2S)-2-isopropylmalate [RHEA:32287]
Step 3 of 4: 3-isopropylmalate dehydrogenase (EC 1.1.1.85). Genes: leuB (CQA66_07485, A0A3D8J000)
  (2R,3S)-3-isopropylmalate + NAD(+) = 4-methyl-2-oxopentanoate + CO2 + NADH [RHEA:32271]
Step 4 of 4: branched-chain-amino-acid transaminase (EC 2.6.1.42). Genes: ilvE (CQA66_01230, A0A3D8J7T4)
  L-leucine + 2-oxoglutarate = 4-methyl-2-oxopentanoate + L-glutamate [RHEA:18321]
  L-isoleucine + 2-oxoglutarate = (S)-3-methyl-2-oxopentanoate + L-glutamate [RHEA:24801]
  L-valine + 2-oxoglutarate = 3-methyl-2-oxobutanoate + L-glutamate [RHEA:24813]

Pathway: L-leucine biosynthesis (amino-acid biosynthesis) in Helicobacter aurati.
